XMP biosynthesis via de novo pathway in Achromobacter arsenitoxydans SY8

Class: Purine metabolism. Proteins placed by automatic annotation (unreviewed entries).

Sub-pathway: XMP from IMP
Step 1 of 1: IMP dehydrogenase (EC 1.1.1.205). Genes: guaB (KYC_02314, H0F131)
  IMP + NAD(+) + H2O = XMP + NADH + H(+) [RHEA:11708]
